Organism: Oryza sativa Kitaake
Source: MapMan bin assignment (PLAZA 5.0)

Genes assigned to this bin (6):
OsKitaake01g208400 OsKitaake02g031800 OsKitaake02g141500 OsKitaake03g206900 OsKitaake04g289700 OsKitaake05g286300

MapMan bin: Solute transport > carrier-mediated transport > CDF superfamily > CaCA family > cation antiporter (CAX)
Identifier: 24.2.9.1.1
Parent bin: Solute transport > carrier-mediated transport > CDF superfamily > CaCA family
